Organism: Silicimonas algicola. Proteins placed by automatic annotation (unreviewed entries).

Member: enoyl-[acyl-carrier-protein] reductase (NADH) (EC 1.3.1.9). Genes: C8D95_102317 (A0A316G9S9), C8D95_101503 (A0A316GCM8)
  a 2,3-saturated acyl-[ACP] + NAD(+) = a (2E)-enoyl-[ACP] + NADH + H(+) [RHEA:10240]
Member: beta-ketoacyl-[acyl-carrier-protein] synthase III (EC 2.3.1.180). Genes: fabH (C8D95_10362, A0A316GAY4)
  malonyl-[ACP] + acetyl-CoA + H(+) = 3-oxobutanoyl-[ACP] + CO2 + CoA [RHEA:12080]
Member: 3-hydroxyacyl-[acyl-carrier-protein] dehydratase (EC 4.2.1.59). Genes: C8D95_101505 (A0A316GH26)
  a (3R)-hydroxyacyl-[ACP] = a (2E)-enoyl-[ACP] + H2O [RHEA:13097]
Member: 3-oxoacyl-[acyl-carrier-protein] reductase (EC 1.1.1.100). Genes: C8D95_102178 (A0A316G9F7)
  a (3R)-hydroxyacyl-[ACP] + NADP(+) = a 3-oxoacyl-[ACP] + NADPH + H(+) [RHEA:17397]
Member: beta-ketoacyl-[acyl-carrier-protein] synthase I (EC 2.3.1.41); beta-ketoacyl-[acyl-carrier-protein] synthase II (EC 2.3.1.179). Genes: C8D95_102182 (A0A316G9I7)
  a fatty acyl-[ACP] + malonyl-[ACP] + H(+) = a 3-oxoacyl-[ACP] + holo-[ACP] + CO2 [RHEA:22836]
  (9Z)-hexadecenoyl-[ACP] + malonyl-[ACP] + H(+) = 3-oxo-(11Z)-octadecenoyl-[ACP] + holo-[ACP] + CO2 [RHEA:55040]
Other members. Genes: C8D95_103322 (A0A316G828), acpP (C8D95_102179, A0A316GBE3)

Pathway: fatty acid biosynthesis (lipid metabolism) in Silicimonas algicola.
